# alpha-Linolenic acid metabolism - Opisthocomus hoazin (hoatzin)
KEGG pathway oha00592
Organism: Opisthocomus hoazin (hoatzin) (Eukaryotes > Animals > Birds > other Neoaves)
Derived from the reference map by orthology, which does not show that the pathway is active here.
Class: Metabolism > Lipid metabolism

[Reactions]
- OPC8-CoA => trans-2-Enoyl-OPC8-CoA. OPC8-CoA + FAD <=> trans-2-Enoyl-OPC8-CoA + FADH2 (R07888, EC 1.3.3.6). Catalysed by acyl-CoA oxidase: ACOX3 (104331084), ACOX1 (104337272).
- 3-Oxo-OPC8-CoA => OPC6-CoA. OPC6-CoA + Acetyl-CoA <=> CoA + 3-Oxo-OPC8-CoA (R07891, EC 2.3.1.16). Catalysed by acetyl-CoA acyltransferase 1: ACAA1 (104337185).
- OPC6-CoA => trans-2-Enoyl-OPC6-CoA. OPC6-CoA + FAD <=> trans-2-Enoyl-OPC6-CoA + FADH2 (R07892, EC 1.3.3.6). Catalysed by acyl-CoA oxidase: ACOX3, ACOX1.
- 3-Oxo-OPC6-CoA => OPC4-CoA. OPC4-CoA + Acetyl-CoA <=> CoA + 3-Oxo-OPC6-CoA (R07895, EC 2.3.1.16). Catalysed by acetyl-CoA acyltransferase 1: ACAA1.
- OPC4-CoA => trans-2-Enoyl-OPC4-CoA. OPC4-CoA + FAD <=> trans-2-Enoyl-OPC4-CoA + FADH2 (R07896, EC 1.3.3.6). Catalysed by acyl-CoA oxidase: ACOX3, ACOX1.
- 3-Oxo-OPC4-CoA => (+)-7-Isojasmonic acid CoA. (+)-7-Isojasmonic acid CoA + Acetyl-CoA <=> CoA + 3-Oxo-OPC4-CoA (R07899, EC 2.3.1.16). Catalysed by acetyl-CoA acyltransferase 1: ACAA1.
- (9Z,12Z,15Z)-Octadecatrienoic acid => Stearidonic acid. (9Z,12Z,15Z)-Octadecatrienoic acid + Reduced acceptor + Oxygen <=> Stearidonic acid + Acceptor + 2 H2O (R07861, EC 1.14.19.-). Catalysed by acyl-CoA 6-desaturase (Delta-6 desaturase): FADS2 (104339401).
- Phosphatidylcholine => (9Z,12Z,15Z)-Octadecatrienoic acid. Phosphatidylcholine + H2O <=> 1-Acyl-sn-glycero-3-phosphocholine + (9Z,12Z,15Z)-Octadecatrienoic acid (R07859, EC 3.1.1.4). Catalysed by secretory phospholipase A2: PLA2G12A (104327257), PLA2G12B (104329777), PLA2G10 (104331048), PLA2G1B (104331449), 104333896, 104335954, 104335955, 104335968; cytosolic phospholipase A2: PLA2G4A (104326324), 104328115, 104328116, 104328117, PLA2G4F (104328118), PLA2G4B (104328175), 104328178, 104328179, 104328181; calcium-independent phospholipase A2: PLA2G6 (104332401).
